Organism: Alteromonas portus. Proteins placed by automatic annotation (unreviewed entries).

Sub-pathway: 1-deoxy-D-xylulose 5-phosphate from D-glyceraldehyde 3-phosphate and pyruvate
Step 1 of 1: 1-deoxy-D-xylulose-5-phosphate synthase (EC 2.2.1.7). Genes: dxs (E5672_11545, A0A4U0ZEY7)
  D-glyceraldehyde 3-phosphate + pyruvate + H(+) = 1-deoxy-D-xylulose 5-phosphate + CO2 [RHEA:12605]

Pathway: 1-deoxy-D-xylulose 5-phosphate biosynthesis (metabolic intermediate biosynthesis) in Alteromonas portus.
